Organism: Hordeum vulgare
Source: MapMan bin assignment (PLAZA 5.0)

Endoribonuclease component (1):
Horvu_MOREX_4H01G505600

Component (2):
Horvu_MOREX_4H01G163800, Horvu_MOREX_5H01G257500

Component SERRATE (3):
Horvu_MOREX_6H01G144300, Horvu_MOREX_7H01G317100, Horvu_MOREX_7H01G585000

Component TOUGH (1):
Horvu_MOREX_7H01G282300

MapMan bin: RNA processing > mRNA silencing > miRNA pathway > DCL1-HYL1 miRNA biogenesis complex
Identifier: 16.9.2.1
Parent bin: RNA processing > mRNA silencing > miRNA pathway
Child terms with annotated genes: RNA processing > mRNA silencing > miRNA pathway > DCL1-HYL1 miRNA biogenesis complex > endoribonuclease component DCL1 (1); RNA processing > mRNA silencing > miRNA pathway > DCL1-HYL1 miRNA biogenesis complex > component HYL1 (2); RNA processing > mRNA silencing > miRNA pathway > DCL1-HYL1 miRNA biogenesis complex > component SERRATE (3); RNA processing > mRNA silencing > miRNA pathway > DCL1-HYL1 miRNA biogenesis complex > component TOUGH (1)
